Beta-ketoadipate pathway in Acinetobacter rudis CIP 110305

Class: Aromatic compound metabolism. Proteins placed by automatic annotation (unreviewed entries).

Sub-pathway: 5-oxo-4,5-dihydro-2-furylacetate from catechol
Step 1 of 3: catechol 1,2-dioxygenase (EC 1.13.11.1). Genes: F945_01523 (S3NJI5)
  catechol + O2 = cis,cis-muconate + 2 H(+) [RHEA:23852]
Step 3 of 3: muconolactone Delta-isomerase (EC 5.3.3.4). Genes: F945_02770 (S3MTV9), F945_02794 (S3NWL0)
  (S)-muconolactone = (4,5-dihydro-5-oxofuran-2-yl)-acetate [RHEA:12348]
